GMP biosynthesis in Rattus norvegicus

Class: Purine metabolism. Proteins placed by automatic annotation (unreviewed entries).

Sub-pathway: GMP from XMP (L-Gln route)
Step 1 of 1: GMP synthase (glutamine-hydrolyzing) (EC 6.3.5.2). Genes: Gmps (A0A0G2K2C2)
  XMP + L-glutamine + ATP + H2O = GMP + L-glutamate + AMP + diphosphate + 2 H(+) [RHEA:11680]

Not placed at a step:
Other members. Genes: Gmps (A0A096MJ75)
